MapMan bin: Protein biosynthesis > ribosome biogenesis > large ribosomal subunit (LSU) > LSU proteome > component RPL7a
Species: Beta vulgaris
Database: MapMan bin assignment (PLAZA 5.0)
Identifier: 17.1.2.1.6
Parent bin: Protein biosynthesis > ribosome biogenesis > large ribosomal subunit (LSU) > LSU proteome

Genes assigned to this bin (1):
- EL10Ac2g04435
